Urea degradation in Rheinheimera salexigens

Class: Nitrogen metabolism. Proteins placed by automatic annotation (unreviewed entries).

Sub-pathway: CO(2) and NH(3) from urea (urease route)
Step 1 of 1: urease (EC 3.5.1.5). Genes: ureB (BI198_07345, A0A1E7Q5E6), ureA (BI198_07350, A0A1E7Q5L3), ureC (BI198_07340, A0A1E7Q5Q4)
  urea + 2 H2O + H(+) = hydrogencarbonate + 2 NH4(+) [RHEA:20557]
